One subsystem of Gut microbiome atlas model msp_0912, a genome-scale metabolic model of unclassified Clostridiales 5 (metagenomic species pangenome msp_0912): 3 reactions.
The model file names no subsystems; reactions are grouped by the subsystem or pathway that their identifiers have in BiGG, VMH, KEGG or MetaCyc, so a group may be only a fragment of its pathway.

- HMG-CoA <=> Acetyl-CoA + Acetoacetate in the cytosol. (S)-3-Hydroxy-3-methylglutaryl-CoA acetoacetate-lyase (EC 4.1.3.4), no gene assigned.
- Succinyl-CoA + Acetoacetate <=> Succinate + Acetoacetyl-CoA in the cytosol. Succinyl-CoA:3-oxo-acid CoA-transferase (EC 2.8.3.5), no gene assigned.
- NAD + (R)-3-Hydroxybutanoate <=> NADH + H+ + Acetoacetate in the cytosol. (R)-3-Hydroxybutanoate:NAD+ oxidoreductase (EC 1.1.1.30), no gene assigned.

Subsystem: Synthesis and degradation of ketone bodies